AGORA2 Lactobacillus casei ERR2221303, a genome-scale metabolic model of Lactobacillus casei ERR2221303: subsystems with one or two reactions
Reactions are grouped by the subsystem they have in other AGORA2 strains.

Benzoate degradation
1. 4-oxalocrotonate tautomerase, EC 5.3.2.6
   2-Hydroxymuconate <=> 4-Oxalocrotonate  (cytoplasm)
   Genes: ERR2221303.contigs.RAST.CDS.2426
2. 4-carboxymuconolactone decarboxylase, EC 4.1.1.44
   2-Carboxy-2,5-dihydro-5-oxofuran-2-acetate + H+ => 5-Oxo-4,5-dihydrofuran-2-acetate + CO2  (cytoplasm)
   Genes: ERR2221303.contigs.RAST.CDS.2257 or ERR2221303.contigs.RAST.CDS.1060 or ERR2221303.contigs.RAST.CDS.1061

Aminobenzoate degradation
1. 4-hydroxy-benzyl-alcohol dehydrogenase
   4-Hydroxy-benzyl alcohol + NAD+ <=> 4-Hydroxybenzaldehyde (iJN746) + H+ + NADH  (cytoplasm)
2. 4-hydroxybenzaldehyde:NAD+ oxidoreductase
   4-Hydroxybenzaldehyde (iJN746) + H2O + NAD+ => 4-hydroxybenzoate + 2 H+ + NADH  (cytoplasm)

Methane metabolism
1. 6-phospho-3-hexuloisomerase, EC 5.3.1.27
   D-arabino-6-Phospho-hex-3-ulose <=> D-Fructose 6-phosphate  (cytoplasm)
   Genes: ERR2221303.contigs.RAST.CDS.2074 or ERR2221303.contigs.RAST.CDS.2105

Ascorbate and aldarate metabolism
1. L-ascorbate 6-phosphate lactonase, EC 3.1.1.-
   L-ascorbate-6-phosphate + H2O => 3-keto-L-gulonate-6-phosphate + H+  (cytoplasm)
   Genes: ERR2221303.contigs.RAST.CDS.1623

Biotin metabolism
1. biotin-carboxyl-carrier-protein:carbon-dioxide ligase (ADP-forming)
   Holocarboxylase (biotin covalent bound to Lys residue of apoC) + ATP + Bicarbonate => ADP + Carboxybiotin-carboxyl-carrier protein + H+ + phosphate  (cytoplasm)
   Genes: ERR2221303.contigs.RAST.CDS.806 and unknown genes and ERR2221303.contigs.RAST.CDS.804

Nucleotide sugar metabolism
1. Glucose-1-Phosphate Thymidylyltransferase, EC 2.7.7.24
   dTTP + D-Glucose 1-phosphate + H+ => dTDP-glucose(2-) + Diphosphate  (cytoplasm)
   Genes: ERR2221303.contigs.RAST.CDS.849
2. DTDPglucose 4, 6-Dehydratase, EC 4.2.1.46
   dTDP-glucose(2-) => dTDP-4-dehydro-6-deoxy-alpha-D-glucose(2-) + H2O  (cytoplasm)
   Genes: ERR2221303.contigs.RAST.CDS.851 or ERR2221303.contigs.RAST.CDS.1444

tRNA Charging
1. glutamyl-tRNA reductase, EC 1.2.1.70
   L-Glutamyl-tRNA(Glu) + H+ + NADPH => L-Glutamate 1-semialdehyde + NADP+ + tRNA (Glu)  (cytoplasm)
2. Glutamyl-tRNA synthetase, EC 6.1.1.17
   ATP + L-glutamate + tRNA (Glu) => AMP + L-Glutamyl-tRNA(Glu) + Diphosphate  (cytoplasm)
   Genes: ERR2221303.contigs.RAST.CDS.645

Lipopolysaccharide biosynthesis
1. D-glycero-D-manno-heptose 1,7-bisphosphate phosphatase, EC 3.1.3.82, 3.1.3.83
   D-Glycero-D-manno-heptose 1,7-bisphosphate + H2O => D-Glycero-D-manno-heptose 1-phosphate + phosphate  (cytoplasm)
   Genes: ERR2221303.contigs.RAST.CDS.1695
2. dTDP-4-dehydrorhamnose reductase, reversible, EC 1.1.1.133
   dTDP-4-dehydro-6-deoxy-L-mannose(2-) + H+ + NADPH <=> dTDP-L-rhamnose + NADP+  (cytoplasm)
   Genes: ERR2221303.contigs.RAST.CDS.852

Miscellaneous
1. Carboxylic Acid Dissociation, EC 4.2.1.1
   CO2 + H2O <=> H+ + Bicarbonate  (cytoplasm)
   Genes: ERR2221303.contigs.RAST.CDS.2960

Biosynthesis of siderophore group nonribosomal peptides
1. isochorismatase, EC 3.3.2.1
   H2O + Isochorismate => 2,3-Dihydro-2,3-dihydroxybenzoate + Pyruvate  (cytoplasm)
   Genes: ERR2221303.contigs.RAST.CDS.1663

Unassigned
1. Oxaloacetate Decarboxylase, EC 1.1.1.38, 1.1.1.40, 4.1.1.-, 4.1.1.3
   H+ + Oxaloacetate => CO2 + Pyruvate  (cytoplasm)
   Genes: ERR2221303.contigs.RAST.CDS.2885 or ERR2221303.contigs.RAST.CDS.2877 or ERR2221303.contigs.RAST.CDS.2878

Oxidative phosphorylation
1. Inorganic Diphosphatase, EC 3.6.1.1
   H2O + Diphosphate => H+ + 2 phosphate  (cytoplasm)
   Genes: ERR2221303.contigs.RAST.CDS.2337 or ERR2221303.contigs.RAST.CDS.2449

Lipoate metabolism
1. RE1944, EC 2.3.1.65
   ATP + Lipoate <=> lipoyl-AMP(1-) + Diphosphate  (cytoplasm)
   Genes: ERR2221303.contigs.RAST.CDS.2399

ROS detoxification
1. Superoxide Dismutase, EC 1.15.1.1
   2 H+ + 2 superoxide => Hydrogen peroxide + O2  (cytoplasm)
   Genes: ERR2221303.contigs.RAST.CDS.2893
2. hydrogen peroxide reductase (thioredoxin), EC 1.11.1.7
   Hydrogen peroxide + Reduced thioredoxin => 2 H2O + Oxidized thioredoxin  (cytoplasm)
   Genes: ERR2221303.contigs.RAST.CDS.3132 or ERR2221303.contigs.RAST.CDS.924

Others
1. Peptide-methionine thioredoxin-disulfide S-oxidoreductase
   H2O + Peptide-L-methionine + Oxidized thioredoxin <=> Peptide-L-methionine (R)-S-oxide + Reduced thioredoxin  (cytoplasm)
   Genes: ERR2221303.contigs.RAST.CDS.2446

Sulfur metabolism
1. Thioredoxin reductase (EC 1.8.1.9)
   H+ + NADPH + Oxidized thioredoxin <=> NADP+ + Reduced thioredoxin  (cytoplasm)
   Genes: ERR2221303.contigs.RAST.CDS.1567 or ERR2221303.contigs.RAST.CDS.3168 or ERR2221303.contigs.RAST.CDS.2567

Tyrosine metabolism
1. Tyrosine Transaminase, EC 2.6.1.1, 2.6.1.5, 2.6.1.57, 2.6.1.9
   2-Oxoglutarate + L-tyrosine <=> 3-(4-hydroxyphenyl)pyruvate + L-glutamate  (cytoplasm)
   Genes: ERR2221303.contigs.RAST.CDS.1968 or ERR2221303.contigs.RAST.CDS.2412 or ERR2221303.contigs.RAST.CDS.931 or ERR2221303.contigs.RAST.CDS.2753 or ((ERR2221303.contigs.RAST.CDS.2360 or ERR2221303.contigs.RAST.CDS.2350) and unknown gene)